Organism: Nocardioides guangzhouensis. Proteins placed by automatic annotation (unreviewed entries).

Sub-pathway: adenosylcobalamin from cob(II)yrinate a,c-diamide
Step 2 of 7: corrinoid adenosyltransferase (EC 2.5.1.17). Genes: EKO23_09080 (A0A4Q4ZF67)
  2 cob(II)yrinate a,c diamide + reduced [electron-transfer flavoprotein] + 2 ATP = 2 adenosylcob(III)yrinate a,c-diamide + 2 triphosphate + oxidized [electron-transfer flavoprotein] + 3 H(+) [RHEA:11528]
  2 cob(II)alamin + reduced [electron-transfer flavoprotein] + 2 ATP = 2 adenosylcob(III)alamin + 2 triphosphate + oxidized [electron-transfer flavoprotein] + 3 H(+) [RHEA:28671]
Step 5 of 7: adenosylcobinamide-phosphate guanylyltransferase (EC 2.7.7.62); adenosylcobinamide kinase (EC 2.7.1.156). Genes: EKO23_19935 (A0A4Q4Z7Z4)
  adenosylcob(III)inamide phosphate + GTP + H(+) = adenosylcob(III)inamide-GDP + diphosphate [RHEA:22712]
  adenosylcob(III)inamide + ATP = adenosylcob(III)inamide phosphate + ADP + H(+) [RHEA:15769]
  adenosylcob(III)inamide + GTP = adenosylcob(III)inamide phosphate + GDP + H(+) [RHEA:15765]
Step 7 of 7: adenosylcobinamide-GDP ribazoletransferase (EC 2.7.8.26). Genes: cobS (EKO23_19930, A0A4Q4Z5Z0)
  alpha-ribazole + adenosylcob(III)inamide-GDP = adenosylcob(III)alamin + GMP + H(+) [RHEA:16049]
  alpha-ribazole 5'-phosphate + adenosylcob(III)inamide-GDP = adenosylcob(III)alamin 5'-phosphate + GMP + H(+) [RHEA:23560]

Pathway: adenosylcobalamin biosynthesis (cofactor biosynthesis) in Nocardioides guangzhouensis.
